Organism: Rheinheimera pacifica. Proteins placed by automatic annotation (unreviewed entries).

Sub-pathway: L-glutamate from L-proline
Step 2 of 2: L-glutamate gamma-semialdehyde dehydrogenase (EC 1.2.1.88); proline dehydrogenase (EC 1.5.5.2). Genes: SAMN05660691_03666 (A0A1H6NIQ6)
  L-glutamate 5-semialdehyde + NAD(+) + H2O = L-glutamate + NADH + 2 H(+) [RHEA:30235]
  L-proline + a quinone = (S)-1-pyrroline-5-carboxylate + a quinol + H(+) [RHEA:23784]

Pathway: L-proline degradation into L-glutamate (amino-acid degradation) in Rheinheimera pacifica.
